Solute transport > channels > MIP family > tonoplast intrinsic protein (TIP)
Asparagus officinalis, MapMan bin assignment (PLAZA 5.0)

Identifier: 24.3.1.3
Parent bin: Solute transport > channels > MIP family

Genes assigned to this bin (2):
- evm.TU.AsparagusV1_05.1938.V1.1
- evm.TU.AsparagusV1_08.309.V1.1
